RNA processing > pre-RNA splicing > U2-type-intron-specific major spliceosome > U2 small nuclear ribonucleoprotein particle (snRNP) > splicing factor 3A complex > component SF3A1
Lotus japonicus, MapMan bin assignment (MapMan store resource 543)

Identifier: 16.1.1.2.3.1
Parent bin: RNA processing > pre-RNA splicing > U2-type-intron-specific major spliceosome > U2 small nuclear ribonucleoprotein particle (snRNP) > splicing factor 3A complex

Genes assigned to this bin (4):
lotjagi2g1v0083000 lotjagi3g1v0421600 lotjagi5g1v0238500 lotjagi5g1v0330300
